MapMan bin: Cell cycle organisation > cytokinesis > preprophase microtubule organization > TON1-TRM-PP2A (TTP) preprophase band formation complex > component TRM
Species: Olea europaea
Database: MapMan bin assignment (PLAZA 5.0)
Identifier: 13.4.1.2.2
Parent bin: Cell cycle organisation > cytokinesis > preprophase microtubule organization > TON1-TRM-PP2A (TTP) preprophase band formation complex

Genes assigned to this bin (5):
- Oeu017182.1
- Oeu033398.1
- Oeu032098.1
- Oeu044881.3
- Oeu062168.1
